A KEGG organism pathway
Organism: Liolophura japonica (common chiton) (Eukaryotes > Animals > other Protostomes > Mollusks)
Genes are placed on KEGG's reference pathway by orthology. The organism may not use every step.
Only part of this genome's gene assignments is listed here.

## Reaction sequence 1 (genes listed for only part of it)
(1) D-Galactose => alpha-D-Galactose. Reaction R10619.
(2) alpha-D-Galactose => alpha-D-Galactose 1-phosphate. ATP + alpha-D-Galactose <=> ADP + alpha-D-Galactose 1-phosphate (R01092, EC 2.7.1.6). Catalysed by galactokinase: 135478883.
(3) alpha-D-Galactose 1-phosphate + UDP-glucose <=> UDP-alpha-D-galactose + D-Glucose 1-phosphate. UDP-glucose + alpha-D-Galactose 1-phosphate <=> D-Glucose 1-phosphate + UDP-alpha-D-galactose (R00955, EC 2.7.7.12). Catalysed by UDPglucose--hexose-1-phosphate uridylyltransferase: 135472832.
(4) UDP-alpha-D-galactose <=> UDP-glucose. Reaction R00291.

## Further reactions
  D-Tagatose 6-phosphate <=> D-Tagatose 1,6-bisphosphate. D-Tagatose 6-phosphate + ATP <=> D-Tagatose 1,6-bisphosphate + ADP (R03236, EC 2.7.1.11). Catalysed by 6-phosphofructokinase 1: 135463598.
  D-Tagatose 6-phosphate <=> D-Tagatose 1,6-bisphosphate. CTP + D-Tagatose 6-phosphate <=> CDP + D-Tagatose 1,6-bisphosphate (R03237, EC 2.7.1.11). Catalysed by 6-phosphofructokinase 1: 135463598.
  D-Tagatose 6-phosphate <=> D-Tagatose 1,6-bisphosphate. UTP + D-Tagatose 6-phosphate <=> UDP + D-Tagatose 1,6-bisphosphate (R03238, EC 2.7.1.11). Catalysed by 6-phosphofructokinase 1: 135463598.
  D-Tagatose 6-phosphate <=> D-Tagatose 1,6-bisphosphate. ITP + D-Tagatose 6-phosphate <=> IDP + D-Tagatose 1,6-bisphosphate (R03239, EC 2.7.1.11). Catalysed by 6-phosphofructokinase 1: 135463598.
  Lactose => alpha-D-Glucose + D-Galactose. Lactose + H2O <=> alpha-D-Glucose + D-Galactose (R01678, EC 3.2.1.23). Catalysed by beta-galactosidase: 135477582.
  alpha-D-Glucose <=> alpha-D-Glucose 6-phosphate. ATP + alpha-D-Glucose <=> ADP + alpha-D-Glucose 6-phosphate (R01786, EC 2.7.1.1). Catalysed by hexokinase: 135461983, 135467398.
  alpha-D-Glucose 6-phosphate <=> alpha-D-Glucose. alpha-D-Glucose 6-phosphate + H2O <=> alpha-D-Glucose + Orthophosphate (R01788, EC 3.1.3.9). Catalysed by glucose-6-phosphatase: 135482117.
  Sucrose => D-Glucose + D-Fructose. Sucrose + H2O <=> D-Fructose + D-Glucose (R00801, EC 3.2.1.10, 3.2.1.20, 3.2.1.48). Catalysed by alpha-glucosidase: 135472760; sucrase-isomaltase: 135479549; maltase-glucoamylase: 135471856; lysosomal alpha-glucosidase: 135466447, 135467800, 135479669.
  D-Glucose 1-phosphate <=> UDP-glucose. UTP + D-Glucose 1-phosphate <=> Diphosphate + UDP-glucose (R00289, EC 2.7.7.9). Catalysed by UTP--glucose-1-phosphate uridylyltransferase: 135468047.
  D-Glucose 1-phosphate <=> alpha-D-Glucose 6-phosphate (R00959, EC 5.4.2.2). Catalysed by phosphoglucomutase: 135470115; phosphoglucomutase / phosphopentomutase: 135473925.

The pathway described above: Galactose metabolism - Liolophura japonica (common chiton)
KEGG pathway ljp00052
Class: Metabolism > Carbohydrate metabolism

## Modules complete in this genome
  Galactose degradation, Leloir pathway, galactose => alpha-D-glucose-1P (M00632)
  UDP-Gal biosynthesis, Gal => UDP-Gal (M00554)
